Organism: Pseudoalteromonas porphyrae. Proteins placed by automatic annotation (unreviewed entries).

Sub-pathway: heme O from protoheme
Step 1 of 1: heme o synthase (EC 2.5.1.141). Genes: cyoE (ADS77_16565, A0A0N0LXK6)
  heme b + (2E,6E)-farnesyl diphosphate + H2O = Fe(II)-heme o + diphosphate [RHEA:28070]

Pathway: heme O biosynthesis (porphyrin-containing compound metabolism) in Pseudoalteromonas porphyrae.
